Organism: Mus musculus (translated from human by orthology)
Evidence: text mining, prediction, high-throughput screens or automatic expansion of pathway diagrams; not curated as such by hand

Text-mined or predicted regulation:
1. Tp53 (Cellular tumor antigen p53) induces transcription of [this gene product] [ExTRI; PMID 21617703]
2. Transcription factors without a cited paper, each regulates transcription of [this gene product]: Foxa1 [PAZAR, DoRothEA confidence D]; Nfya [ReMap, DoRothEA confidence D]; Spi1 [HOCOMOCO, PAZAR, DoRothEA confidence C]
3. Phosphorylation at Ser553 by Atm [REACH, Sparser; PMID 26184323, 33199825]

Target: Rnf20
Identifier: Q5DTM8
Protein name: E3 ubiquitin-protein ligase BRE1A